AGORA2 Brachyspira aalborgi PC3997IV: Citric acid cycle
Organism: Brachyspira aalborgi PC3997IV
7 reactions and 6 genes.

reaction | equation | compartment | EC | gene rule | PMID
aconitase (half-reaction A, Citrate hydro-lyase) | Citrate <-> cis-Aconitate + Water | cytosol | 4.2.1.3 | Brachyspira_aalborgi_PC3997IV__.RAST.CDS.991 and unknown gene | -
aconitase (half-reaction B, Isocitrate hydro-lyase) | cis-Aconitate + Water <-> Isocitrate | cytosol | 4.2.1.3 | Brachyspira_aalborgi_PC3997IV__.RAST.CDS.991 and unknown gene | -
fumarate reductase | Fumarate + Menaquinol 8 -> Menaquinone 8 + Succinate | cytosol | 1.3.99.1 | - | -
fumarate reductase | 2-Demethylmenaquinol 8 + Fumarate -> 2-Demethylmenaquinone 8 + Succinate | cytosol | 1.3.99.1 | - | -
fumarate reductase | Fumarate + Ubiquinol-8 -> Ubiquinone-8 + Succinate | cytosol | 1.3.99.1 | - | -
Oxaloacetate synthase, reversible | Citrate + Coenzyme A + proton <-> Acetyl-CoA + Water + Oxaloacetate | cytosol | 2.3.3.1, 2.3.3.3, 4.1.3.7 | Brachyspira_aalborgi_PC3997IV__.RAST.CDS.989 | -
2-oxoglutarate synthase (rev) | Carbon dioxide + Reduced ferredoxin + Succinyl-CoA <-> 2-Oxoglutarate + Coenzyme A + Oxidized ferredoxin + proton | cytosol | 1.2.7.3 | Brachyspira_aalborgi_PC3997IV__.RAST.CDS.603 or Brachyspira_aalborgi_PC3997IV__.RAST.CDS.601 or Brachyspira_aalborgi_PC3997IV__.RAST.CDS.602 or Brachyspira_aalborgi_PC3997IV__.RAST.CDS.604 | -